# beta-Alanine metabolism - Orbus wheelerorum
KEGG pathway owh00410
Organism: Orbus wheelerorum (Prokaryotes > Bacteria > other Gammaproteobacteria > Orbus)
Derived from the reference map by orthology, which does not show that the pathway is active here.
Class: Metabolism > Metabolism of other amino acids

Reactions:
* beta-Alanine <=> 3-Oxopropanoate. beta-Alanine + 2-Oxoglutarate <=> 3-Oxopropanoate + L-Glutamate (R00908, EC 2.6.1.19). Catalysed by 4-aminobutyrate aminotransferase / (S)-3-amino-2-methylpropionate transaminase / 5-aminovalerate transaminase: RHO14_04615.
* beta-Alanine => Pantothenate. ATP + (R)-Pantoate + beta-Alanine <=> AMP + Diphosphate + Pantothenate (R02473, EC 6.3.2.1). Catalysed by pantoate--beta-alanine ligase: RHO14_10580.
* L-Aspartate => beta-Alanine. L-Aspartate <=> beta-Alanine + CO2 (R00489, EC 4.1.1.15). Catalysed by glutamate decarboxylase: RHO14_01690.
